Acetyl-CoA biosynthesis in Paraburkholderia panacisoli

Class: Metabolic intermediate biosynthesis. Proteins placed by automatic annotation (unreviewed entries).

Sub-pathway: acetyl-CoA from acetate
Step 1 of 2: acetate kinase (EC 2.7.2.1). Genes: ackA (FVF58_49680, A0A5B0G5T4), ackA (FVF58_43165, A0A5B0GA34), ackA (FVF58_16790, A0A5B0H7G8)
  acetate + ATP = acetyl phosphate + ADP [RHEA:11352]
